MapMan bin: Protein modification > targeting peptide maturation > mitochondrion > IMP inner mitochondrial membrane signal peptidase heterodimer > component *(IMP1)
Species: Solanum tuberosum
Database: MapMan bin assignment (Mercator4 v7, UniTato)
Identifier: 18.12.2.1.1
Parent bin: Protein modification > targeting peptide maturation > mitochondrion > IMP inner mitochondrial membrane signal peptidase heterodimer

Genes assigned to this bin (2):
- Soltu.DM.02G013900
- Soltu.DM.07G023130
